Histidine metabolism in Salimicrobium flavidum DSM 23127
Subsystem of EMBL GEMs Salimicrobium flavidum DSM 23127, a genome-scale metabolic model of Salimicrobium flavidum DSM 23127. It holds 6 reactions and 7 genes.
The model file names no subsystems; reactions are grouped by the subsystem or pathway that their identifiers have in BiGG, VMH, KEGG or MetaCyc, so a group may be only a fragment of its pathway.

reaction | equation | compartment | EC | gene rule | PMID
HISTP: Histidinol-phosphatase | H2O + L-Histidinol phosphate -> L-Histidinol + Phosphate | cytosol | 3.1.3.15 | WP_076559509.1 or WP_076559793.1 | -
HISTD: Histidinol dehydrogenase | H2O + L-Histidinol + 2 NAD+ -> 3 H+ + L-Histidine + 2 NADH | cytosol | 1.1.1.23 | WP_076557751.1 | -
PRMICI: 1-(5-phosphoribosyl)-5-[(5-phosphoribosylamino)methylideneamino)imidazole-4-carboxamide isomerase | 1-(5-Phosphoribosyl)-5-[(5-phosphoribosylamino)methylideneamino]imidazole-4-carboxamide <-> 5-[(5-phospho-1-deoxyribulos-1-ylamino)methylideneamino]-1-(5-phosphoribosyl)imidazole-4-carboxamide | cytosol | 5.3.1.16 | WP_076557756.1 | -
PRPPS: Phosphoribosylpyrophosphate synthetase | ATP + Alpha-D-Ribose 5-phosphate <-> AMP + H+ + 5-Phospho-alpha-D-ribose 1-diphosphate | cytosol | 2.7.6.1 | WP_076560536.1 | -
ATPPRT: ATP phosphoribosyltransferase | ATP + 5-Phospho-alpha-D-ribose 1-diphosphate -> Diphosphate + 1-(5-Phosphoribosyl)-ATP | cytosol | 2.4.2.17 | WP_076557750.1 | -
PRATPP: Phosphoribosyl-ATP pyrophosphatase | H2O + 1-(5-Phosphoribosyl)-ATP -> H+ + Diphosphate + 1-(5-Phosphoribosyl)-AMP | cytosol | 3.6.1.31 | WP_076557762.1 | -